Organism: Fusarium proliferatum ET1. Proteins placed by automatic annotation (unreviewed entries).

Sub-pathway: protoheme from protoporphyrin-IX
Step 1 of 1: protoporphyrin ferrochelatase (EC 4.98.1.1). Genes: FPRO_02956 (A0A1L7V9C9)
  heme b + 2 H(+) = protoporphyrin IX + Fe(2+) [RHEA:22584]

Pathway: protoheme biosynthesis (porphyrin-containing compound metabolism) in Fusarium proliferatum ET1.
